Terpenoid backbone biosynthesis - Paraburkholderia sabiae
KEGG pathway psaa00900
Organism: Paraburkholderia sabiae (Prokaryotes > Bacteria > Betaproteobacteria > Paraburkholderia)
Genes are placed on KEGG's reference pathway by orthology. The organism may not use every step.
Class: Metabolism > Metabolism of terpenoids and polyketides

Terpenoids, also known as isoprenoids, are a large class of natural products consisting of isoprene (C5) units. There are two biosynthetic pathways, the mevalonate pathway and the non-mevalonate pathway or the MEP/DOXP pathway, for the terpenoid building blocks: isopentenyl diphosphate (IPP) and dimethylallyl diphosphate (DMAPP). The action of prenyltransferases then generates higher-order building blocks: geranyl diphosphate (GPP), farsenyl diphosphate (FPP), and geranylgeranyl diphosphate (GGPP), which are the precursors of monoterpenoids (C10), sesquiterpenoids (C15), and diterpenoids (C20), respectively. Condensation of these building blocks gives rise to the precursors of sterols (C30) and carotenoids (C40). The MEP/DOXP pathway is absent in higher animals and fungi, but in green plants the MEP/DOXP and mevalonate pathways co-exist in separate cellular compartments. The MEP/DOXP pathway, operating in the plastids, is responsible for the formation of essential oil monoterpenes and linalyl acetate, some sesquiterpenes, diterpenes, and carotenoids and phytol. The mevalonate pathway, operating in the cytosol, gives rise to triterpenes, sterols, and most sesquiterpenes.

C5 isoprenoid biosynthesis, non-mevalonate pathway (module M00096, partly present):
Step 1: D-Glyceraldehyde 3-phosphate + Pyruvate <=> 1-Deoxy-D-xylulose 5-phosphate. Pyruvate + D-Glyceraldehyde 3-phosphate <=> 1-Deoxy-D-xylulose 5-phosphate + CO2 (R05636, EC 2.2.1.7). Catalysed by 1-deoxy-D-xylulose-5-phosphate synthase: dxs (QEN71_15230).
Step 2: 1-Deoxy-D-xylulose 5-phosphate => 2-C-Methyl-D-erythritol 4-phosphate. 2-C-Methyl-D-erythritol 4-phosphate + NADP+ <=> 1-Deoxy-D-xylulose 5-phosphate + NADPH + H+ (R05688, EC 1.1.1.267). Catalysed by 1-deoxy-D-xylulose-5-phosphate reductoisomerase: QEN71_06450.
Step 3: 2-C-Methyl-D-erythritol 4-phosphate => 4-(Cytidine 5'-diphospho)-2-C-methyl-D-erythritol. 2-C-Methyl-D-erythritol 4-phosphate + CTP <=> 4-(Cytidine 5'-diphospho)-2-C-methyl-D-erythritol + Diphosphate (R05633, EC 2.7.7.60). Catalysed by 2-C-methyl-D-erythritol 4-phosphate cytidylyltransferase: ispD (QEN71_22050).
Step 4: 4-(Cytidine 5'-diphospho)-2-C-methyl-D-erythritol => 2-Phospho-4-(cytidine 5'-diphospho)-2-C-methyl-D-erythritol. 4-(Cytidine 5'-diphospho)-2-C-methyl-D-erythritol + ATP <=> 2-Phospho-4-(cytidine 5'-diphospho)-2-C-methyl-D-erythritol + ADP (R05634, EC 2.7.1.148). Catalysed by 4-diphosphocytidyl-2-C-methyl-D-erythritol kinase: ispE (QEN71_01705).
Step 5: 2-Phospho-4-(cytidine 5'-diphospho)-2-C-methyl-D-erythritol => 2-C-Methyl-D-erythritol 2,4-cyclodiphosphate. 2-Phospho-4-(cytidine 5'-diphospho)-2-C-methyl-D-erythritol <=> 2-C-Methyl-D-erythritol 2,4-cyclodiphosphate + CMP (R05637, EC 4.6.1.12). Catalysed by 2-C-methyl-D-erythritol 2,4-cyclodiphosphate synthase: ispF (QEN71_22045).
Step 6: 2-C-Methyl-D-erythritol 2,4-cyclodiphosphate => 1-Hydroxy-2-methyl-2-butenyl 4-diphosphate. 2-C-Methyl-D-erythritol 2,4-cyclodiphosphate + 2 Reduced ferredoxin <=> 1-Hydroxy-2-methyl-2-butenyl 4-diphosphate + H2O + 2 Oxidized ferredoxin (R08689, EC 1.17.7.1). Catalysed by (E)-4-hydroxy-3-methylbut-2-enyl-diphosphate synthase: ispG (QEN71_05975). Alternatively: 1-Hydroxy-2-methyl-2-butenyl 4-diphosphate + H2O + Oxidized flavodoxin <=> 2-C-Methyl-D-erythritol 2,4-cyclodiphosphate + Reduced flavodoxin (R10859, EC 1.17.7.3). Catalysed by (E)-4-hydroxy-3-methylbut-2-enyl-diphosphate synthase: ispG.
Step 7: 1-Hydroxy-2-methyl-2-butenyl 4-diphosphate => Isopentenyl diphosphate. 1-Hydroxy-2-methyl-2-butenyl 4-diphosphate + 2 Reduced ferredoxin + 2 H+ <=> Isopentenyl diphosphate + 2 Oxidized ferredoxin + H2O (R05884, EC 1.17.7.4). Catalysed by 4-hydroxy-3-methylbut-2-en-1-yl diphosphate reductase: ispH (QEN71_03095), ispH (QEN71_16395).
Step 8: Isopentenyl diphosphate <=> Dimethylallyl diphosphate. Reaction R01123. No gene is listed for this step.

C10-C20 isoprenoid biosynthesis, bacteria (module M00364, partly present):
Step 1: Dimethylallyl diphosphate + Isopentenyl diphosphate => Geranyl diphosphate. Dimethylallyl diphosphate + Isopentenyl diphosphate <=> Diphosphate + Geranyl diphosphate (R01658, EC 2.5.1.1). Catalysed by farnesyl diphosphate synthase: QEN71_15235.
Step 2: Geranyl diphosphate + Isopentenyl diphosphate => trans,trans-Farnesyl diphosphate. Geranyl diphosphate + Isopentenyl diphosphate <=> Diphosphate + trans,trans-Farnesyl diphosphate (R02003, EC 2.5.1.10). Catalysed by farnesyl diphosphate synthase: QEN71_15235.
Step 3: trans,trans-Farnesyl diphosphate + Isopentenyl diphosphate => Geranylgeranyl diphosphate. Reaction R02061. No gene is listed for this step.

Further reactions:
* Acetyl-CoA <=> Acetoacetyl-CoA. 2 Acetyl-CoA <=> CoA + Acetoacetyl-CoA (R00238, EC 2.3.1.16, 2.3.1.9). Catalysed by acetyl-CoA C-acetyltransferase: QEN71_01125, QEN71_18320, QEN71_18725, QEN71_22170, QEN71_22195, QEN71_22965, QEN71_21875.
* trans-Anhydromevalonate 5-phosphate => Isopentenyl phosphate. trans-Anhydromevalonate 5-phosphate <=> Isopentenyl phosphate + CO2 (R12895, EC 4.1.1.126). Catalysed by flavin prenyltransferase: QEN71_19525, QEN71_27680.
* 1-Hydroxy-2-methyl-2-butenyl 4-diphosphate => Dimethylallyl diphosphate. Dimethylallyl diphosphate + 2 Oxidized ferredoxin + H2O <=> 1-Hydroxy-2-methyl-2-butenyl 4-diphosphate + 2 Reduced ferredoxin + 2 H+ (R08210, EC 1.17.7.4). Catalysed by 4-hydroxy-3-methylbut-2-en-1-yl diphosphate reductase: ispH.
* trans,trans-Farnesyl diphosphate => di-trans,poly-cis-Undecaprenyl diphosphate. trans,trans-Farnesyl diphosphate + 8 Isopentenyl diphosphate <=> di-trans,poly-cis-Undecaprenyl diphosphate + 8 Diphosphate (R06447, EC 2.5.1.31). Catalysed by undecaprenyl diphosphate synthase: uppS (QEN71_06440).
* trans,trans-Farnesyl diphosphate => all-trans-Octaprenyl diphosphate. trans,trans-Farnesyl diphosphate + 5 Isopentenyl diphosphate <=> all-trans-Octaprenyl diphosphate + 5 Diphosphate (R09248, EC 2.5.1.90). Catalysed by octaprenyl-diphosphate synthase: QEN71_27285.
* S-Farnesyl protein => Protein C-terminal S-farnesyl-L-cysteine. S-Farnesyl protein + H2O <=> Protein C-terminal S-farnesyl-L-cysteine + Peptide (R09845, EC 3.4.24.84). Catalysed by STE24 endopeptidase: QEN71_04250.

Compounds on the reference map, across all species:
Pyruvate; Acetyl-CoA; D-Glyceraldehyde 3-phosphate; Isopentenyl diphosphate; Dimethylallyl diphosphate; Acetoacetyl-CoA; Geranyl diphosphate; Geranylgeranyl diphosphate; (S)-3-Hydroxy-3-methylglutaryl-CoA; (R)-Mevalonate; trans,trans-Farnesyl diphosphate; (R)-5-Phosphomevalonate; (2E,6E)-Farnesol; (R)-5-Diphosphomevalonate; all-trans-Hexaprenyl diphosphate; cis-1,4-Polyisoprene; 2-trans,6-trans-Farnesal; all-trans-Nonaprenyl diphosphate; all-trans-Octaprenyl diphosphate; all-trans-Heptaprenyl diphosphate; all-trans-Pentaprenyl diphosphate; Protein C-terminal S-farnesyl-L-cysteine; di-trans,poly-cis-Undecaprenyl diphosphate; Protein C-terminal S-farnesyl-L-cysteine methyl ester; Phytyl diphosphate; ditrans,polycis-Polyprenyl diphosphate; Polyprenol; 2-C-Methyl-D-erythritol 4-phosphate; 4-(Cytidine 5'-diphospho)-2-C-methyl-D-erythritol; 2-Phospho-4-(cytidine 5'-diphospho)-2-C-methyl-D-erythritol; 1-Deoxy-D-xylulose 5-phosphate; 2-C-Methyl-D-erythritol 2,4-cyclodiphosphate; 1-Hydroxy-2-methyl-2-butenyl 4-diphosphate; Isoprene; 2-cis,6-trans-Farnesyl diphosphate; all-trans-Decaprenyl diphosphate; trans,octacis-Decaprenyl diphosphate; Farnesylcysteine; 2-cis,6-cis-Farnesyl diphosphate; tritrans,heptacis-Undecaprenyl diphosphate; trans,polycis-Polyprenyl diphosphate; S-Farnesyl protein; trans,trans-Farnesyl phosphate; Isopentenyl phosphate; (R)-Mevalonate 3-phosphate; (R)-Mevalonate 3,5-bisphosphate; trans-Anhydromevalonate 5-phosphate

Related pathways:
* Glycolysis / Gluconeogenesis; Steroid biosynthesis; Ubiquinone and other terpenoid-quinone biosynthesis; Cysteine and methionine metabolism; Carotenoid biosynthesis; Sesquiterpenoid and triterpenoid biosynthesis
